Anaplerotic Reactions in Sinorhizobium fredii NGR234
Subsystem of EMBL GEMs Sinorhizobium fredii NGR234, a genome-scale metabolic model of Sinorhizobium fredii NGR234. It holds 6 reactions and 8 genes.
The model file names no subsystems; reactions are grouped by the subsystem or pathway that their identifiers have in BiGG, VMH, KEGG or MetaCyc, so a group may be only a fragment of its pathway.

- Isocitrate → Glyoxylate + Succinate in the cytosol. Isocitrate lyase (EC 4.1.3.1), encoded by YP_002825957.1.
- Acetyl-CoA + Glyoxylate + H2O → CoA + H+ + L-Malate in the cytosol. Malate synthase (EC 2.3.3.9), encoded by YP_002827894.1.
- L-Malate + NADP+ → CO2 + NADPH + Pyruvate in the cytosol. Malic enzyme (NADP) (EC 1.1.1.40), encoded by YP_002824587.1 or YP_002826206.1.
- H2O + Diphosphate → H+ + 2 Phosphate in the cytosol. Inorganic diphosphatase (EC 3.6.1.1), encoded by YP_002824921.1 or YP_002825908.1 or YP_002827688.1.
- H2O + Inorganic triphosphate → H+ + Phosphate + Diphosphate in the cytosol. Inorganic triphosphatase (EC 3.6.1.25), encoded by YP_002824921.1 or YP_002825908.1.
- ATP + Oxaloacetate → ADP + CO2 + Phosphoenolpyruvate in the cytosol. Phosphoenolpyruvate carboxykinase (EC 4.1.1.49), encoded by YP_002827877.1.